Organism: Pterocles burchelli. Proteins placed by automatic annotation (unreviewed entries).

Member: cholesterol monooxygenase (side-chain-cleaving) (EC 1.14.15.6). Genes: Cyp11a1_1 (PTEBUR_R15278, A0A7K5YL99), Cyp11a1_0 (PTEBUR_R06242, A0A7K5YLB9)
  6 reduced [adrenodoxin] + cholesterol + 3 O2 + 6 H(+) = 4-methylpentanal + pregnenolone + 6 oxidized [adrenodoxin] + 4 H2O [RHEA:35739]

Pathway: C21-steroid hormone metabolism (lipid metabolism) in Pterocles burchelli.
